# Alanine, aspartate and glutamate metabolism - Azospirillum brasilense Az39
KEGG pathway abq00250
Organism: Azospirillum brasilense Az39 (Prokaryotes > Bacteria > Alphaproteobacteria > Azospirillum)
Projected from a reference pathway through KEGG orthologs, so not all of it need apply to this organism.
Class: Metabolism > Amino acid metabolism

## GABA (gamma-Aminobutyrate) shunt (module M00027, partly present)
1) L-Glutamate => 4-Aminobutanoate. Reaction R00261. No gene is listed for this step.
2) 4-Aminobutanoate <=> Succinate semialdehyde. 4-Aminobutanoate + 2-Oxoglutarate <=> Succinate semialdehyde + L-Glutamate (R01648, EC 2.6.1.19). Catalysed by 4-aminobutyrate aminotransferase / (S)-3-amino-2-methylpropionate transaminase / 5-aminovalerate transaminase: ABAZ39_20455. Alternatively: 4-Aminobutanoate + Pyruvate <=> Succinate semialdehyde + L-Alanine (R10178, EC 2.6.1.96). Catalysed by 4-aminobutyrate---pyruvate transaminase: ABAZ39_01730.
3) Succinate semialdehyde => Succinate. Succinate semialdehyde + NAD+ + H2O <=> Succinate + NADH + H+ (R00713, EC 1.2.1.16). Catalysed by succinate-semialdehyde dehydrogenase / glutarate-semialdehyde dehydrogenase: gabD (ABAZ39_05595), gabD (ABAZ39_20450). Alternatively: Succinate semialdehyde + NADP+ + H2O <=> Succinate + NADPH + H+ (R00714, EC 1.2.1.16, 1.2.1.79). Catalysed by succinate-semialdehyde dehydrogenase / glutarate-semialdehyde dehydrogenase: gabD.

## Further reactions
L-Glutamate <=> Ammonia + 2-Oxoglutarate. L-Glutamate + NAD+ + H2O <=> 2-Oxoglutarate + Ammonia + NADH + H+ (R00243, EC 1.4.1.2). Catalysed by glutamate dehydrogenase: ABAZ39_12730.
L-Glutamate <=> Ammonia + 2-Oxoglutarate. L-Glutamate + NADP+ + H2O <=> 2-Oxoglutarate + Ammonia + NADPH + H+ (R00248, EC 1.4.1.13, 1.4.1.4). Catalysed by glutamate dehydrogenase (NADP+): ABAZ39_24965; glutamate synthase (NADPH) large chain: ABAZ39_15580; glutamate synthase (NADPH) small chain: ABAZ39_15575.
L-Glutamine + 2-Oxoglutarate => L-Glutamate. 2 L-Glutamate + NADP+ <=> L-Glutamine + 2-Oxoglutarate + NADPH + H+ (R00114, EC 1.4.1.13). Catalysed by glutamate synthase (NADPH) large chain: ABAZ39_15580; glutamate synthase (NADPH) small chain: ABAZ39_15575.
L-Glutamate => L-Glutamine. ATP + L-Glutamate + Ammonia <=> ADP + Orthophosphate + L-Glutamine (R00253, EC 6.3.1.2). Catalysed by glutamine synthetase: ABAZ39_06770, glnA (ABAZ39_08465).
L-Glutamine => Ammonia + L-Glutamate. L-Glutamine + H2O <=> L-Glutamate + Ammonia (R00256, EC 3.5.1.2, 6.3.5.5). Catalysed by carbamoyl-phosphate synthase large subunit: ABAZ39_11390; carbamoyl-phosphate synthase small subunit: ABAZ39_04185; phosphoribosylformylglycinamidine synthase subunit PurQ / glutaminase: ABAZ39_11180.
L-Glutamine => Carbamoyl phosphate. 2 ATP + L-Glutamine + HCO3- + H2O <=> 2 ADP + Orthophosphate + L-Glutamate + Carbamoyl phosphate (R00575, EC 6.3.5.5). Catalysed by carbamoyl-phosphate synthase large subunit: ABAZ39_11390; carbamoyl-phosphate synthase small subunit: ABAZ39_04185.
L-Glutamine => D-Glucosamine 6-phosphate. L-Glutamine + D-Fructose 6-phosphate <=> L-Glutamate + D-Glucosamine 6-phosphate (R00768, EC 2.6.1.16). Catalysed by glutamine---fructose-6-phosphate transaminase (isomerizing): ABAZ39_05550, ABAZ39_24045.
L-Glutamine => 5-Phosphoribosylamine. 5-Phosphoribosylamine + Diphosphate + L-Glutamate <=> L-Glutamine + 5-Phospho-alpha-D-ribose 1-diphosphate + H2O (R01072, EC 2.4.2.14). Catalysed by amidophosphoribosyltransferase: ABAZ39_06215.
(S)-1-Pyrroline-5-carboxylate <=> L-Glutamate. (S)-1-Pyrroline-5-carboxylate + NAD+ + 2 H2O <=> L-Glutamate + NADH + H+ (R00707, EC 1.2.1.88). Catalysed by RHH-type transcriptional regulator, proline utilization regulon repressor / proline dehydrogenase / delta 1-pyrroline-5-carboxylate dehydrogenase: putA (ABAZ39_26985).
(S)-1-Pyrroline-5-carboxylate <=> L-Glutamate. (S)-1-Pyrroline-5-carboxylate + NADP+ + 2 H2O <=> L-Glutamate + NADPH + H+ (R00708, EC 1.2.1.88). Catalysed by RHH-type transcriptional regulator, proline utilization regulon repressor / proline dehydrogenase / delta 1-pyrroline-5-carboxylate dehydrogenase: putA.
Pyruvate => L-Alanine. L-Alanine + NAD+ + H2O <=> Pyruvate + Ammonia + NADH + H+ (R00396, EC 1.4.1.1). Catalysed by alanine dehydrogenase: ABAZ39_06405.
L-Aspartate <=> Oxaloacetate. L-Aspartate + 2-Oxoglutarate <=> Oxaloacetate + L-Glutamate (R00355, EC 2.6.1.1). Catalysed by aspartate aminotransferase: ABAZ39_11465.
L-Aspartate => L-Alanine. L-Aspartate <=> L-Alanine + CO2 (R00397, EC 4.1.1.12). Catalysed by aspartate 4-decarboxylase: ABAZ39_32690.
L-Aspartate <=> D-Aspartate (R00491, EC 5.1.1.13). Catalysed by aspartate racemase: ABAZ39_21960.
L-Aspartate <=> L-Asparagine. ATP + L-Aspartate + L-Glutamine + H2O <=> AMP + Diphosphate + L-Asparagine + L-Glutamate (R00578, EC 6.3.5.4). Catalysed by asparagine synthase (glutamine-hydrolysing): ABAZ39_04840, ABAZ39_20710, ABAZ39_24875.
L-Aspartate => N6-(1,2-Dicarboxyethyl)-AMP. GTP + IMP + L-Aspartate <=> GDP + Orthophosphate + N6-(1,2-Dicarboxyethyl)-AMP (R01135, EC 6.3.4.4). Catalysed by adenylosuccinate synthase: ABAZ39_04430.
N6-(1,2-Dicarboxyethyl)-AMP => Fumarate. N6-(1,2-Dicarboxyethyl)-AMP <=> Fumarate + AMP (R01083, EC 4.3.2.2). Catalysed by adenylosuccinate lyase: ABAZ39_11135.
L-Aspartate => N-Carbamoyl-L-aspartate. Carbamoyl phosphate + L-Aspartate <=> Orthophosphate + N-Carbamoyl-L-aspartate (R01397, EC 2.1.3.2). Catalysed by aspartate carbamoyltransferase catalytic subunit: pyrB (ABAZ39_19050).
L-Aspartate => N-(L-Arginino)succinate. ATP + L-Citrulline + L-Aspartate <=> AMP + Diphosphate + N-(L-Arginino)succinate (R01954, EC 6.3.4.5). Catalysed by argininosuccinate synthase: ABAZ39_00475.
N-(L-Arginino)succinate => Fumarate. N-(L-Arginino)succinate <=> Fumarate + L-Arginine (R01086, EC 4.3.2.1). Catalysed by argininosuccinate lyase: ABAZ39_20140.

## Compounds on the reference map, across all species
Ammonia; Pyruvate; L-Glutamate; 2-Oxoglutarate; Oxaloacetate; L-Alanine; Succinate; L-Aspartate; L-Glutamine; Fumarate; L-Asparagine; Citrate; Carbamoyl phosphate; Succinate semialdehyde; 4-Aminobutanoate; D-Glucosamine 6-phosphate; D-Aspartate; N-Carbamoyl-L-aspartate; 2-Oxoglutaramate; N-Acetyl-L-aspartate; 2-Oxosuccinamate; 5-Phosphoribosylamine; N-(L-Arginino)succinate; N6-(1,2-Dicarboxyethyl)-AMP; (S)-1-Pyrroline-5-carboxylate; N-Acetylaspartylglutamate; beta-Citryl-L-glutamate; N-Acetylaspartylglutamylglutamate

## Related pathways
Glycolysis / Gluconeogenesis; Citrate cycle (TCA cycle); Arginine biosynthesis; Purine metabolism; Pyrimidine metabolism; Glycine, serine and threonine metabolism; Monobactam biosynthesis; Lysine biosynthesis; Arginine and proline metabolism; Histidine metabolism; beta-Alanine metabolism; Cyanoamino acid metabolism; D-Amino acid metabolism; Glutathione metabolism; Amino sugar and nucleotide sugar metabolism; Pyruvate metabolism; Glyoxylate and dicarboxylate metabolism; Butanoate metabolism; C5-Branched dibasic acid metabolism; Nicotinate and nicotinamide metabolism; Pantothenate and CoA biosynthesis; Porphyrin metabolism; Nitrogen metabolism
